Pyruvate fermentation to lactate in Limosa lapponica baueri

Class: Fermentation. Proteins placed by automatic annotation (unreviewed entries).

Sub-pathway: (S)-lactate from pyruvate
Step 1 of 1: L-lactate dehydrogenase (EC 1.1.1.27). Genes: llap_493 (A0A2I0UT06)
  (S)-lactate + NAD(+) = pyruvate + NADH + H(+) [RHEA:23444]
